IMP biosynthesis via salvage pathway in Aeromicrobium phragmitis

Class: Purine metabolism. Proteins placed by automatic annotation (unreviewed entries).

Sub-pathway: IMP from hypoxanthine
Step 1 of 1: hypoxanthine phosphoribosyltransferase (EC 2.4.2.8). Genes: hpt (D9V41_14140, A0A3L8PJR9)
  GMP + diphosphate = guanine + 5-phospho-alpha-D-ribose 1-diphosphate [RHEA:25424]
  IMP + diphosphate = hypoxanthine + 5-phospho-alpha-D-ribose 1-diphosphate [RHEA:17973]
